# One carbon pool by folate - Schlesneria sphaerica
KEGG pathway sspe00670
Organism: Schlesneria sphaerica (Prokaryotes > Bacteria > Planctomycetota > Schlesneria)
Derived from the reference map by orthology, which does not show that the pathway is active here.
Only part of this genome's gene assignments is listed here.
Class: Metabolism > Metabolism of cofactors and vitamins

[C1-unit interconversion, prokaryotes (module M00140, partly present)]
(1) Tetrahydrofolate <=> 5,10-Methylenetetrahydrofolate. 5,10-Methylenetetrahydrofolate + Glycine + H2O <=> Tetrahydrofolate + L-Serine (R00945, EC 2.1.2.1). Catalysed by glycine hydroxymethyltransferase: glyA (ACGY09_20955).
(2) 5,10-Methylenetetrahydrofolate <=> 5,10-Methenyltetrahydrofolate. 5,10-Methylenetetrahydrofolate + NADP+ <=> 5,10-Methenyltetrahydrofolate + NADPH (R01220, EC 1.5.1.5). Catalysed by methylenetetrahydrofolate dehydrogenase (NADP+) / methenyltetrahydrofolate cyclohydrolase: folD (ACGY09_17650).
(3) 5,10-Methenyltetrahydrofolate <=> 10-Formyltetrahydrofolate. 5,10-Methenyltetrahydrofolate + H2O <=> 10-Formyltetrahydrofolate + H+ (R01655, EC 3.5.4.9). Catalysed by methylenetetrahydrofolate dehydrogenase (NADP+) / methenyltetrahydrofolate cyclohydrolase: folD.
(4) 10-Formyltetrahydrofolate <=> Tetrahydrofolate. Reaction R00943.

[Methionine degradation (module M00035, partly present)]
(1) L-Methionine => S-Adenosyl-L-methionine. Orthophosphate + Diphosphate + S-Adenosyl-L-methionine <=> ATP + L-Methionine + H2O (R00177, EC 2.5.1.6). Catalysed by S-adenosylmethionine synthetase: metK (ACGY09_18115).
(2) S-Adenosyl-L-methionine => S-Adenosyl-L-homocysteine. Reaction R04858.
(3) S-Adenosyl-L-homocysteine => L-Homocysteine. S-Adenosyl-L-homocysteine + H2O <=> Adenosine + L-Homocysteine (R00192, EC 3.13.2.1). Catalysed by adenosylhomocysteinase: ahcY (ACGY09_21275).
(4) L-Serine + L-Homocysteine => L-Cystathionine. Reaction R01290.

[Further reactions]
5-Methyltetrahydrofolate <=> Tetrahydrofolate. 5-Methyltetrahydrofolate + L-Homocysteine <=> Tetrahydrofolate + L-Methionine (R00946, EC 2.1.1.13). Catalysed by 5-methyltetrahydrofolate--homocysteine methyltransferase: metH (ACGY09_01410).
Tetrahydrofolate <=> 5,10-Methylenetetrahydrofolate. [Protein]-S8-aminomethyldihydrolipoyllysine + Tetrahydrofolate <=> Dihydrolipoylprotein + 5,10-Methylenetetrahydrofolate + Ammonia (R04125, EC 2.1.2.10). Catalysed by glycine cleavage system T protein (aminomethyltransferase): gcvT (ACGY09_22575).
5,10-Methylenetetrahydrofolate <=> Tetrahydrofolate. 5,10-Methylenetetrahydrofolate + dUMP + NADPH + H+ <=> Tetrahydrofolate + dTMP + NADP+ (R06613, EC 2.1.1.148). Catalysed by thymidylate synthase (FAD): thyX (ACGY09_19270).
5,10-Methylenetetrahydrofolate => 5-Methyltetrahydrofolate. 5-Methyltetrahydrofolate + NAD+ <=> 5,10-Methylenetetrahydrofolate + NADH + H+ (R07168, EC 1.5.1.54). Catalysed by methylenetetrahydrofolate reductase (NADH): metF (ACGY09_21270).
5,10-Methenyltetrahydrofolate => Folinic acid. Folinic acid <=> 5,10-Methenyltetrahydrofolate + H2O (R02300, EC 2.1.2.10). Catalysed by glycine cleavage system T protein (aminomethyltransferase): gcvT.
5,10-Methenyltetrahydrofolate => Tetrahydrofolate. 5'-Phosphoribosylglycinamide + 5,10-Methenyltetrahydrofolate + H2O <=> 5'-Phosphoribosyl-N-formylglycinamide + Tetrahydrofolate (R04326, EC 2.1.2.2). Catalysed by phosphoribosylglycinamide formyltransferase 1: purN (ACGY09_16895).
10-Formyltetrahydrofolate <=> Tetrahydrofolate. 10-Formyltetrahydrofolate + 5'-Phosphoribosylglycinamide <=> Tetrahydrofolate + 5'-Phosphoribosyl-N-formylglycinamide (R04325, EC 2.1.2.2). Catalysed by phosphoribosylglycinamide formyltransferase 1: purN.
10-Formyltetrahydrofolate <=> Tetrahydrofolate. 10-Formyltetrahydrofolate + 1-(5'-Phosphoribosyl)-5-amino-4-imidazolecarboxamide <=> Tetrahydrofolate + 1-(5'-Phosphoribosyl)-5-formamido-4-imidazolecarboxamide (R04560, EC 2.1.2.3). Catalysed by phosphoribosylaminoimidazolecarboxamide formyltransferase / IMP cyclohydrolase: purH (ACGY09_19125).

[Other genes on the map]
gcvPA (ACGY09_17415): glycine cleavage system P protein (glycine dehydrogenase) subunit 1 [K00282; EC 1.4.4.2]
lpdA (ACGY09_07015): dihydrolipoyl dehydrogenase [K00382; EC 1.8.1.4]
lpdA (ACGY09_20035): dihydrolipoyl dehydrogenase [K00382; EC 1.8.1.4]
